MapMan bin: Amino acid metabolism > biosynthesis > shikimate family > shikimate pathway
Species: Oropetium thomaeum
Database: MapMan bin assignment (PLAZA 5.0)
Identifier: 4.1.5.1
Parent bin: Amino acid metabolism > biosynthesis > shikimate family
Child terms with annotated genes: Amino acid metabolism > biosynthesis > shikimate family > shikimate pathway > 3-deoxy-D-arabino-heptulosonate 7-phosphate (DAHP) synthase (4); Amino acid metabolism > biosynthesis > shikimate family > shikimate pathway > 3-dehydroquinate synthase (1); Amino acid metabolism > biosynthesis > shikimate family > shikimate pathway > 3-dehydroquinate dehydratase and shikimate dehydrogenase (2); Amino acid metabolism > biosynthesis > shikimate family > shikimate pathway > shikimate kinase (3); Amino acid metabolism > biosynthesis > shikimate family > shikimate pathway > 5-enolpyruvyl-shikimate 3-phosphate (EPSP) synthase (1); Amino acid metabolism > biosynthesis > shikimate family > shikimate pathway > chorismate synthase (1)

Amino acid metabolism > biosynthesis > shikimate family > shikimate pathway > 3-deoxy-D-arabino-heptulosonate 7-phosphate (DAHP) synthase (4):
Ot_Chr1_gn30910, Ot_Chr4_g19733, Ot_Chr7_g10532, Ot_Chr9_g20354

Amino acid metabolism > biosynthesis > shikimate family > shikimate pathway > 3-dehydroquinate synthase (1):
Ot_Chr2_g06529

Amino acid metabolism > biosynthesis > shikimate family > shikimate pathway > 3-dehydroquinate dehydratase and shikimate dehydrogenase (2):
Ot_Chr10_g24121, Ot_Chr3_g25082

Amino acid metabolism > biosynthesis > shikimate family > shikimate pathway > shikimate kinase (3):
Ot_Chr1_g04213, Ot_Chr4_g07564, Ot_Chr6_g01834

Amino acid metabolism > biosynthesis > shikimate family > shikimate pathway > 5-enolpyruvyl-shikimate 3-phosphate (EPSP) synthase (1):
Ot_Chr10_g17015

Amino acid metabolism > biosynthesis > shikimate family > shikimate pathway > chorismate synthase (1):
Ot_Chr4_g00736
